Metabolic network rhea_FRATT of Francisella tularensis subsp. tularensis (strain SCHU S4 / Schu 4): one group of reactions.

- pantoate--beta-alanine ligase (AMP-forming): diphosphate + AMP + H(+) + (R)-pantothenate <=> ATP + beta-alanine + (R)-pantoate [generic compartment 1]. Genes: FTT_1390
- UDP-N-acetylmuramate--L-alanine ligase: L-alanine + UDP-N-acetyl-alpha-D-muramate + ATP <=> ADP + H(+) + UDP-N-acetyl-alpha-D-muramoyl-L-alanine + phosphate [generic compartment 1]. Genes: FTT_0239
- asparaginyl-tRNA synthase (glutamine-hydrolyzing): L-aspartyl-tRNA(Asn) + ATP + L-glutamine + H2O <=> ADP + L-glutamate + L-Asparaginyl-tRNA(Asn) + phosphate [generic compartment 1]. Genes: FTT_0021
- glutaminyl-tRNA synthase (glutamine-hydrolyzing): L-glutamyl-tRNA(Gln) + ATP + L-glutamine + H2O <=> ADP + L-glutamate + L-Glutaminyl-tRNA(Gln) + phosphate [generic compartment 1]. Genes: FTT_0020 or FTT_0021
- phosphoribosylglycinamide formyltransferase 2: N(2)-formyl-N(1)-(5-phospho-beta-D-ribosyl)glycinamide + ADP + H(+) + phosphate <=> N(1)-(5-phospho-beta-D-ribosyl)glycinamide + ATP + formate [generic compartment 1]. Genes: FTT_1767c
- tRNA(Ile)-lysidine synthetase: cytidine(34) in tRNA(Ile2) + L-lysine + ATP <=> lysidine(34) in tRNA(Ile2) + diphosphate + AMP [generic compartment 1]. Genes: FTT_1231
- GMP synthase (glutamine-hydrolyzing): GMP + diphosphate + AMP + 2 H(+) + L-glutamate <=> XMP + ATP + L-glutamine + H2O [generic compartment 1]. Genes: FTT_1019c
- CTP synthase (glutamine hydrolyzing): UTP + ATP + NH4(+) <=> CTP + ADP + 2 H(+) + phosphate [generic compartment 1]. Genes: FTT_0374c
- D-alanine--D-alanine ligase: 2 D-alanine + ATP <=> ADP + D-alanyl-D-alanine + H(+) + phosphate [generic compartment 1]. Genes: FTT_0185
- CTP synthase (glutamine hydrolyzing): UTP + ATP + L-glutamine + H2O <=> CTP + ADP + 2 H(+) + L-glutamate + phosphate [generic compartment 1]. Genes: FTT_0374c
- UDP-N-acetylmuramoyl-L-alanine--D-glutamate ligase: ADP + UDP-N-acetyl-alpha-D-muramoyl-L-alanyl-D-glutamate + H(+) + phosphate <=> ATP + D-glutamate + UDP-N-acetyl-alpha-D-muramoyl-L-alanine [generic compartment 1]. Genes: FTT_0451
- adenylosuccinate synthase: IMP + GTP + L-aspartate + 2 H(+) <=> GDP + N6-(1,2-Dicarboxyethyl)-AMP + phosphate [generic compartment 1]. Genes: FTT_0204
- dethiobiotin synthase: (4R,5S)-dethiobiotin + ADP + 3 H(+) + phosphate <=> (7R,8S)-7,8-diammoniononanoate + ATP + CO2 [generic compartment 1]. Genes: FTT_0934c

Group: Ligases: forming carbon-nitrogen bonds (EC 6.3)
